Predicted complex ANO10-ATP11B-CACNA1H-CCDC167 and others
Organism: Homo sapiens
Complex Portal accession: CPX-15099

Components:
- CACNA1H (Voltage-dependent T-type calcium channel subunit alpha-1H, UniProt O95180)
- JAGN1 (Protein jagunal homolog 1, UniProt Q8N5M9)
- POPDC1 (Popeye domain-containing protein 1, UniProt Q8NE79)
- TMEM175 (Endosomal/lysosomal proton channel TMEM175, UniProt Q9BSA9)
- TTYH1 (Protein tweety homolog 1, UniProt Q9H313)
- DNAJC4 (DnaJ homolog subfamily C member 4, UniProt Q9NNZ3)
- ANO10 (Anoctamin-10, UniProt Q9NW15)
- CCDC167 (Coiled-coil domain-containing protein 167, UniProt Q9P0B6)
- HCN3 (Potassium/sodium hyperpolarization-activated cyclic nucleotide-gated channel 3, UniProt Q9P1Z3)
- UTS2R (Urotensin-2 receptor, UniProt Q9UKP6)
- HCN2 (Potassium/sodium hyperpolarization-activated cyclic nucleotide-gated channel 2, UniProt Q9UL51)
- ATP11B (Phospholipid-transporting ATPase IF, UniProt Q9Y2G3)
- HCN4 (Potassium/sodium hyperpolarization-activated cyclic nucleotide-gated channel 4, UniProt Q9Y3Q4)
- DAGLA (Diacylglycerol lipase-alpha, UniProt Q9Y4D2)

hu.MAP: huMAP3_14088.1
Evidence: machine learning method evidence used in automatic assertion (ECO:0008004)